Glutathione biosynthesis in Acanthaster planci

Class: Sulfur metabolism. Proteins placed by automatic annotation (unreviewed entries).

Sub-pathway: glutathione from L-cysteine and L-glutamate
Step 1 of 2: glutamate--cysteine ligase (EC 6.3.2.2). Genes: LOC110975346 (A0A8B7XTB8)
  L-cysteine + L-glutamate + ATP = gamma-L-glutamyl-L-cysteine + ADP + phosphate + H(+) [RHEA:13285]
Step 2 of 2: glutathione synthase (EC 6.3.2.3). Genes: LOC110975686 (A0A8B7XT78)
  gamma-L-glutamyl-L-cysteine + glycine + ATP = glutathione + ADP + phosphate + H(+) [RHEA:13557]
Step 2 of 2: glutathione synthase (EC 6.3.2.3). Genes: LOC110975626 (A0A8B7XUL6)
  gamma-L-glutamyl-L-cysteine + glycine + ATP = glutathione + ADP + phosphate + H(+) [RHEA:13557]
  gamma-L-glutamyl-(2S)-2-aminobutanoate + glycine + ATP = ophthalmate + ADP + phosphate + H(+) [RHEA:72075]

Not placed at a step:
Other members. Genes: LOC110976392 (A0A8B7XWP6)
